One subsystem of AGORA2 Kingella denitrificans ATCC 33394, a genome-scale metabolic model of Kingella denitrificans ATCC 33394, version 2.01: 5 reactions and 4 genes.
Reactions are grouped by the subsystem they have in other AGORA2 strains.

- L-2-Amino-6-oxopimelate → H2O + H+ + 2,3,4,5-Tetrahydrodipicolinate in the cytoplasm. L-2-Amino-6-oxopimelate conversion to 2,3,4,5-Tetrahydrodipicolinate (spontaneous), no gene assigned.
- H2O + Succinyl-CoA + 2,3,4,5-Tetrahydrodipicolinate → CoA + N-Succinyl-2-L-amino-6-oxoheptanedioate in the cytoplasm. tetrahydrodipicolinate succinylase (EC 2.3.1.117), encoded by HMPREF9098_RS06075.
- H2O + N-Succinyl-LL-2,6-diaminoheptanedioate → LL-2,6-Diaminoheptanedioate + Succinate in the cytoplasm. succinyl-diaminopimelate desuccinylase (EC 3.5.1.18), encoded by HMPREF9098_RS00365.
- LL-2,6-Diaminoheptanedioate ⇌ meso-2,6-Diaminoheptanedioate in the cytoplasm. diaminopimelate epimerase (EC 5.1.1.7), encoded by HMPREF9098_RS02225.
- meso-2,6-Diaminoheptanedioate + H+ → CO2 + L-lysine in the cytoplasm. diaminopimelate decarboxylase (EC 4.1.1.20), encoded by HMPREF9098_RS04440.

Subsystem: Lysine metabolism